One subsystem of EMBL GEMs Chromohalobacter japonicus CJ, a genome-scale metabolic model of Chromohalobacter japonicus CJ: 3 reactions and 1 gene.
The model file names no subsystems; reactions are grouped by the subsystem or pathway that their identifiers have in BiGG, VMH, KEGG or MetaCyc, so a group may be only a fragment of its pathway.

reaction | equation | compartment | EC | gene rule | PMID
Fatty acid  CoA ligase  hexadecanoate | ATP + CoA + Hexadecanoate (n-C16:0) → AMP + Palmitoyl-CoA (n-C16:0CoA) + Diphosphate | cytosol | 6.2.1.3 | WP_040242394.1 | -
Fatty acid  CoA ligase  hexadecenoate | ATP + CoA + Hexadecenoate (n-C16:1) → AMP + Hexadecenoyl-CoA (n-C16:1CoA) + Diphosphate | cytosol | - | WP_040242394.1 | -
Fatty acid  CoA ligase  octadecenoate | ATP + CoA + Octadecenoate (n-C18:1) → AMP + Octadecenoyl-CoA (n-C18:1CoA) + Diphosphate | cytosol | - | WP_040242394.1 | -

Subsystem: Fatty acid activation